Tyrosine metabolism - Archaeoglobus veneficus
KEGG pathway ave00350
Organism: Archaeoglobus veneficus (Prokaryotes > Archaea > Methanobacteriota > Archaeoglobus)
The steps and any description are KEGG's general ones. This genome's genes are matched to them by orthology.
Class: Metabolism > Amino acid metabolism

Reactions:
- L-Tyrosine <=> 3-(4-Hydroxyphenyl)pyruvate. L-Tyrosine + 2-Oxoglutarate <=> 3-(4-Hydroxyphenyl)pyruvate + L-Glutamate (R00734, EC 2.6.1.1, 2.6.1.9). Catalysed by aspartate aminotransferase: Arcve_1070; histidinol-phosphate aminotransferase: Arcve_0280, Arcve_2086.
- L-Tyrosine => Tyramine. L-Tyrosine <=> Tyramine + CO2 (R00736, EC 4.1.1.25). Catalysed by tyrosine decarboxylase / aspartate 1-decarboxylase: Arcve_0276.
